Organism: Adlercreutzia muris. Proteins placed by automatic annotation (unreviewed entries).

Sub-pathway: L-histidine from 5-phospho-alpha-D-ribose 1-diphosphate
Step 1 of 9: ATP phosphoribosyltransferase (EC 2.4.2.17). Genes: hisG (F8D48_06140, A0A7C8BSJ9)
  1-(5-phospho-beta-D-ribosyl)-ATP + diphosphate = 5-phospho-alpha-D-ribose 1-diphosphate + ATP [RHEA:18473]
Step 2 of 9: phosphoribosyl-ATP diphosphatase (EC 3.6.1.31). Genes: F8D48_01230 (A0A7C8FXS7)
  1-(5-phospho-beta-D-ribosyl)-ATP + H2O = 1-(5-phospho-beta-D-ribosyl)-5'-AMP + diphosphate + H(+) [RHEA:22828]
Step 3 of 9: phosphoribosyl-AMP cyclohydrolase (EC 3.5.4.19); phosphoribosyl-ATP diphosphatase (EC 3.6.1.31). Genes: hisI (F8D48_06175, A0A7C8FTL3)
  1-(5-phospho-beta-D-ribosyl)-5'-AMP + H2O = 1-(5-phospho-beta-D-ribosyl)-5-[(5-phospho-beta-D-ribosylamino)methylideneamino]imidazole-4-carboxamide [RHEA:20049]
  1-(5-phospho-beta-D-ribosyl)-ATP + H2O = 1-(5-phospho-beta-D-ribosyl)-5'-AMP + diphosphate + H(+) [RHEA:22828]
Step 4 of 9: 1-(5-phosphoribosyl)-5-[(5-phosphoribosylamino)methylideneamino]imidazole-4-carboxamide isomerase (EC 5.3.1.16). Genes: hisA (F8D48_06165, A0A7C8FP32)
  1-(5-phospho-beta-D-ribosyl)-5-[(5-phospho-beta-D-ribosylamino)methylideneamino]imidazole-4-carboxamide = 5-[(5-phospho-1-deoxy-D-ribulos-1-ylimino)methylamino]-1-(5-phospho-beta-D-ribosyl)imidazole-4-carboxamide [RHEA:15469]
Step 5 of 9: imidazole glycerol-phosphate synthase (EC 4.3.2.10). Genes: hisF (F8D48_06170, A0A7C8FWS7)
  5-[(5-phospho-1-deoxy-D-ribulos-1-ylimino)methylamino]-1-(5-phospho-beta-D-ribosyl)imidazole-4-carboxamide + L-glutamine = D-erythro-1-(imidazol-4-yl)glycerol 3-phosphate + 5-amino-1-(5-phospho-beta-D-ribosyl)imidazole-4-carboxamide + L-glutamate + H(+) [RHEA:24793]
Step 5 of 9: imidazole glycerol-phosphate synthase (EC 4.3.2.10); glutaminase (EC 3.5.1.2). Genes: hisH (F8D48_06160, A0A7C8FVV2)
  5-[(5-phospho-1-deoxy-D-ribulos-1-ylimino)methylamino]-1-(5-phospho-beta-D-ribosyl)imidazole-4-carboxamide + L-glutamine = D-erythro-1-(imidazol-4-yl)glycerol 3-phosphate + 5-amino-1-(5-phospho-beta-D-ribosyl)imidazole-4-carboxamide + L-glutamate + H(+) [RHEA:24793]
  L-glutamine + H2O = L-glutamate + NH4(+) [RHEA:15889]
Step 6 of 9: imidazoleglycerol-phosphate dehydratase (EC 4.2.1.19). Genes: hisB (F8D48_06155, A0A7C8BR23)
  D-erythro-1-(imidazol-4-yl)glycerol 3-phosphate = 3-(imidazol-4-yl)-2-oxopropyl phosphate + H2O [RHEA:11040]
Step 7 of 9: histidinol-phosphate transaminase (EC 2.6.1.9). Genes: hisC (F8D48_06150, A0A7C8BR20)
  L-histidinol phosphate + 2-oxoglutarate = 3-(imidazol-4-yl)-2-oxopropyl phosphate + L-glutamate [RHEA:23744]
Step 8 of 9: histidinol-phosphatase (EC 3.1.3.15). Genes: F8D48_08435 (A0A7C8BQG1)
  L-histidinol phosphate + H2O = L-histidinol + phosphate [RHEA:14465]
Step 9 of 9: histidinol dehydrogenase (EC 1.1.1.23). Genes: hisD (F8D48_06145, A0A7C8BRQ4)
  L-histidinol + 2 NAD(+) + H2O = L-histidine + 2 NADH + 3 H(+) [RHEA:20641]

Pathway: L-histidine biosynthesis (amino-acid biosynthesis) in Adlercreutzia muris.
